One subsystem of EMBL GEMs Methylovulum miyakonense HT12, a genome-scale metabolic model of Methylovulum miyakonense HT12: 12 reactions and 7 genes.
The model file names no subsystems; reactions are grouped by the subsystem or pathway that their identifiers have in BiGG, VMH, KEGG or MetaCyc, so a group may be only a fragment of its pathway.

- H2O + Two linked disacharide pentapeptide and tripeptide murein units (uncrosslinked, middle of chain) → D-Alanine + Two linked disacharide tetrapeptide and tripeptide murein units (uncrosslinked, middle of chain) in the periplasm. Murein D,D-carboxypeptidase (murein5p3p) (periplasm) (EC 3.4.16.4), encoded by WP_019865473.1 or WP_019866971.1.
- H2O + Two linked disacharide tetrapeptide and tripeptide murein units (uncrosslinked, middle of chain) → D-Alanine + Two linked disacharide tripeptide murein units (uncrosslinked, middle of chain) in the periplasm. Murein L,D-carboxypeptidase (murein4p3p) (periplasm) (EC 3.4.17.13), no gene assigned.
- 2 Undecaprenyl-diphospho-N-acetylmuramoyl-(N-acetylglucosamine)-L-ala-D-glu-meso-2,6-diaminopimeloyl-D-ala-D-ala [cytosol] → 2 H+ [cytosol] + 2 Undecaprenyl diphosphate [cytosol] + Two linked disacharide pentapeptide murein units (uncrosslinked, middle of chain) [periplasm]. Murein polymerizing transglycosylase, encoded by WP_083930446.1 or (WP_019866017.1 and WP_083930446.1).
- Two linked disacharide pentapeptide murein units (uncrosslinked, middle of chain) → D-Alanine + Two disacharide linked murein units, pentapeptide crosslinked tetrapeptide (A2pm->D-ala) (middle of chain) in the periplasm. Murein crosslinking transpeptidase 1A:(A2pm->D-ala) (periplasm), encoded by WP_019865265.1 or WP_019865469.1 or WP_083930446.1.
- H2O + Two disacharide linked murein units, pentapeptide crosslinked tetrapeptide (A2pm->D-ala) (middle of chain) → D-Alanine + Two disacharide linked murein units, tetrapeptide corsslinked tetrapeptide (A2pm->D-ala) (middle of chain) in the periplasm. Murein D,D-carboxypeptidase (murein5px4p) (periplasm) (EC 3.4.16.4), encoded by WP_019865473.1 or WP_019866971.1.
- Two linked disacharide pentapeptide murein units (uncrosslinked, middle of chain) → D-Alanyl-D-alanine + Two disacharide linked murein units, pentapeptide corsslinked tripeptide (A2pm->A2pm) (middle of chain) in the periplasm. Murein crosslinking transpeptidase 1B:(A2pm->A2pm) (periplasm), encoded by WP_083930446.1.
- H2O + Two linked disacharide pentapeptide murein units (uncrosslinked, middle of chain) → D-Alanine + Two linked disacharide pentapeptide and tetrapeptide murein units (uncrosslinked, middle of chain) in the periplasm. Murein D,D-carboxypeptidase (murein5p5p) (periplasm) (EC 3.4.16.4), encoded by WP_019865473.1 or WP_019866971.1.
- H2O + Two linked disacharide pentapeptide and tetrapeptide murein units (uncrosslinked, middle of chain) → D-Alanine + Two linked disacharide tetrapeptide murein units (uncrosslinked, middle of chain) in the periplasm. Murein D,D-carboxypeptidase (murein5p4p) (periplasm) (EC 3.4.16.4), encoded by WP_019865473.1 or WP_019866971.1.
- H2O + Two linked disacharide tetrapeptide murein units (uncrosslinked, middle of chain) → D-Alanine + Two linked disacharide tetrapeptide and tripeptide murein units (uncrosslinked, middle of chain) in the periplasm. Murein L,D-carboxypeptidase (murein4p4p) (periplasm) (EC 3.4.17.13), no gene assigned.
- Undecaprenyl-diphospho-N-acetylmuramoyl-(N-acetylglucosamine)-L-ala-D-glu-meso-2,6-diaminopimeloyl-D-ala-D-ala [cytosol] + Two linked disacharide pentapeptide murein units (uncrosslinked, middle of chain) [periplasm] → H+ [cytosol] + Undecaprenyl diphosphate [cytosol] + Three linked disacharide pentapeptide murein units (uncrosslinked, middle of chain) [periplasm]. Murein polymerizing transglycosylase 2 (three linked units), encoded by WP_029151681.1 or WP_083930446.1 or (WP_019866017.1 and WP_083930446.1).
- Three linked disacharide pentapeptide murein units (uncrosslinked, middle of chain) → 2 D-Alanine + Three disacharide linked murein units (pentapeptide crosslinked tetrapeptide (A2pm->D-ala) tetrapeptide corsslinked tetrapeptide (A2pm->D-ala)) (middle of chain) in the periplasm. Murein crosslinking transpeptidase 1A:(A2pm->D-ala) (periplasm), encoded by WP_019865265.1 or WP_019865469.1 or WP_083930446.1.
- H2O + Three disacharide linked murein units (pentapeptide crosslinked tetrapeptide (A2pm->D-ala) tetrapeptide corsslinked tetrapeptide (A2pm->D-ala)) (middle of chain) → D-Alanine + Three disacharide linked murein units (tetrapeptide crosslinked tetrapeptide (A2pm->D-ala) & tetrapeptide corsslinked tetrapeptide (A2pm->D-ala)) (middle of chain) in the periplasm. Murein D,D-carboxypeptidase (murein5px4px4p) (periplasm) (EC 3.4.16.4), encoded by WP_019865473.1 or WP_019866971.1.

Genes: WP_019865265.1, WP_019865469.1, WP_083930446.1, WP_019865473.1, WP_019866971.1, WP_019866017.1, WP_029151681.1

Subsystem: Murein Biosynthesis